Organism: Pseudokineococcus lusitanus. Proteins placed by automatic annotation (unreviewed entries).

Sub-pathway: D-glyceraldehyde 3-phosphate and glycerone phosphate from D-glucose
Step 2 of 4: glucose-6-phosphate isomerase (EC 5.3.1.9). Genes: pgi (EDC03_0051, A0A3N1HSK5)
  alpha-D-glucose 6-phosphate = beta-D-fructose 6-phosphate [RHEA:11816]
Step 3 of 4: 6-phosphofructokinase (EC 2.7.1.11). Genes: pfkA (EDC03_2839, A0A3N1GAU9)
  beta-D-fructose 6-phosphate + ATP = beta-D-fructose 1,6-bisphosphate + ADP + H(+) [RHEA:16109]
Step 4 of 4: fructose-bisphosphate aldolase (EC 4.1.2.13). Genes: EDC03_2787 (A0A3N1GAK7)
  beta-D-fructose 1,6-bisphosphate = D-glyceraldehyde 3-phosphate + dihydroxyacetone phosphate [RHEA:14729]

Sub-pathway: D-glyceraldehyde 3-phosphate from glycerone phosphate
Step 1 of 1: triose-phosphate isomerase (EC 5.3.1.1). Genes: tpiA (EDC03_0045, A0A3N1HSD6)
  D-glyceraldehyde 3-phosphate = dihydroxyacetone phosphate [RHEA:18585]

Sub-pathway: pyruvate from D-glyceraldehyde 3-phosphate
Step 2 of 5: phosphoglycerate kinase (EC 2.7.2.3). Genes: pgk (EDC03_0044, A0A3N1HSS1)
  (2R)-3-phosphoglycerate + ATP = (2R)-3-phospho-glyceroyl phosphate + ADP [RHEA:14801]
Step 3 of 5: phosphoglycerate mutase (2,3-diphosphoglycerate-dependent) (EC 5.4.2.11); phosphoglycerate mutase (2,3-diphosphoglycerate-independent) (EC 5.4.2.12). Genes: gpmA (EDC03_1994, A0A3N1HLK4)
  (2R)-2-phosphoglycerate = (2R)-3-phosphoglycerate [RHEA:15901]
Step 4 of 5: phosphopyruvate hydratase (EC 4.2.1.11). Genes: eno (EDC03_1620, A0A3N1HNV5)
  (2R)-2-phosphoglycerate = phosphoenolpyruvate + H2O [RHEA:10164]
Step 5 of 5: pyruvate kinase (EC 2.7.1.40). Genes: EDC03_0017 (A0A3N1HSN7)
  pyruvate + ATP = phosphoenolpyruvate + ADP + H(+) [RHEA:18157]

Pathway: glycolysis (carbohydrate degradation) in Pseudokineococcus lusitanus.
